Folate metabolism in Bifidobacterium adolescentis ERR2230053
Subsystem of AGORA2 Bifidobacterium adolescentis ERR2230053, a genome-scale metabolic model of Bifidobacterium adolescentis ERR2230053, version 2.01. It holds 21 reactions and 22 genes.

1. 4-amino-4-deoxychorismate synthase, EC 2.6.1.85
   chorismate + L-glutamine -> 4-amino-4-deoxychorismate + L-glutamate  (cytosol)
   Genes: ERR2230053.contigs.RAST.CDS.1257 or ERR2230053.contigs.RAST.CDS.3442

2. 4-aminobenzoate synthase, EC 4.1.3.38
   4-amino-4-deoxychorismate -> 4-Aminobenzoate + proton + Pyruvate  (cytosol)
   Genes: ERR2230053.contigs.RAST.CDS.3400

3. dihydropteroate synthase, EC 2.5.1.15
   2-Amino-4-hydroxy-6-hydroxymethyl-7,8-dihydropteridine + 4-Aminobenzoate -> Dihydropteroate + Water  (cytosol)
   Genes: ERR2230053.contigs.RAST.CDS.3049 or ERR2230053.contigs.RAST.CDS.147

4. dihydrofolate synthase, EC 6.3.2.12
   ATP + Dihydropteroate + L-glutamate -> ADP + 7,8-Dihydrofolate + proton + hydrogenphosphate  (cytosol)
   Genes: (ERR2230053.contigs.RAST.CDS.843 or ERR2230053.contigs.RAST.CDS.2633) and (ERR2230053.contigs.RAST.CDS.843 or ERR2230053.contigs.RAST.CDS.2633)

5. dihydrofolate reductase, EC 1.5.1.3
   7,8-Dihydrofolate + Nicotinamide adenine dinucleotide phosphate <-> Folate + Nicotinamide adenine dinucleotide phosphate - reduced  (cytosol)
   Genes: ERR2230053.contigs.RAST.CDS.3063 or ERR2230053.contigs.RAST.CDS.121

6. Dihydrofolate Reductase, EC 1.5.1.3
   7,8-Dihydrofolate + proton + Nicotinamide adenine dinucleotide phosphate - reduced <-> Nicotinamide adenine dinucleotide phosphate + 5,6,7,8-Tetrahydrofolate  (cytosol)
   Genes: ERR2230053.contigs.RAST.CDS.3063 or ERR2230053.contigs.RAST.CDS.121

7. TetrahydrofolateL-glutamate gamma-ligase (ADP-forming), EC 6.3.2.17
   ATP + L-glutamate + 5,6,7,8-Tetrahydrofolate -> ADP + proton + hydrogenphosphate + Tetrahydrofolyl-[Glu](2)  (cytosol)
   Genes: (ERR2230053.contigs.RAST.CDS.2633 or ERR2230053.contigs.RAST.CDS.843) and (ERR2230053.contigs.RAST.CDS.843 or ERR2230053.contigs.RAST.CDS.2633)

8. Formate-Tetrahydrofolate Ligase, EC 6.3.2.17
   ATP + Formate + 5,6,7,8-Tetrahydrofolate -> 10-Formyltetrahydrofolate + ADP + hydrogenphosphate  (cytosol)
   Genes: ERR2230053.contigs.RAST.CDS.3289 or ERR2230053.contigs.RAST.CDS.750

9. Folylpolyglutamate Synthetase (10Fthf), EC 6.3.2.17
   10-Formyltetrahydrofolate + ATP + 4 L-glutamate -> 10-formyltetrahydrofolate-[Glu](5) + ADP + 3 Water + proton + hydrogenphosphate  (cytosol)
   Genes: (ERR2230053.contigs.RAST.CDS.2633 or ERR2230053.contigs.RAST.CDS.843) and (ERR2230053.contigs.RAST.CDS.843 or ERR2230053.contigs.RAST.CDS.2633)

10. Methenyltetrahydrofolate Cyclohydrolase, EC 3.5.4.9
   Water + 5,10-Methenyltetrahydrofolate <-> 10-Formyltetrahydrofolate + proton  (cytosol)
   Genes: (ERR2230053.contigs.RAST.CDS.3289 or ERR2230053.contigs.RAST.CDS.750) or ((ERR2230053.contigs.RAST.CDS.940 or ERR2230053.contigs.RAST.CDS.2117) and (ERR2230053.contigs.RAST.CDS.940 or ERR2230053.contigs.RAST.CDS.2117))

11. dihydropteroate synthase, EC 2.5.1.15
   2-Amino-4-hydroxy-6-hydroxymethyl-7,8-dihydropteridine diphosphate + 4-Aminobenzoate -> Dihydropteroate + Diphosphate  (cytosol)
   Genes: ERR2230053.contigs.RAST.CDS.147 or ERR2230053.contigs.RAST.CDS.3049

12. alkaline phosphatase (Dihydroneopterin), EC 3.1.3.1
   7,8-dihydroneopterin 3-triphosphate(4-) + 3 Water -> Dihydroneopterin + 2 proton + 3 hydrogenphosphate  (cytosol)
   Genes: ERR2230053.contigs.RAST.CDS.1757 or ERR2230053.contigs.RAST.CDS.1769

13. dihydroneopterin aldolase, EC 4.1.2.25
   Dihydroneopterin -> 2-Amino-4-hydroxy-6-hydroxymethyl-7,8-dihydropteridine + glycolaldehyde  (cytosol)
   Genes: ERR2230053.contigs.RAST.CDS.146 or ERR2230053.contigs.RAST.CDS.3048

14. 2-amino-4-hydroxy-6-hydroxymethyldihydropteridine diphosphokinase, EC 2.7.6.3
   2-Amino-4-hydroxy-6-hydroxymethyl-7,8-dihydropteridine + ATP -> 2-Amino-4-hydroxy-6-hydroxymethyl-7,8-dihydropteridine diphosphate + AMP + proton  (cytosol)
   Genes: ERR2230053.contigs.RAST.CDS.146

15. 5-Formethyltetrahydrofolate Cyclo-Ligase, EC 6.3.3.2
   5-formyltetrahydrofolate(2-) + ATP -> ADP + 5,10-Methenyltetrahydrofolate + hydrogenphosphate  (cytosol)
   Genes: ERR2230053.contigs.RAST.CDS.1638 or ERR2230053.contigs.RAST.CDS.3159

16. Methylenetetrahydrofolate Dehydrogenase (NADP), EC 1.5.1.5
   5,10-Methylenetetrahydrofolate + Nicotinamide adenine dinucleotide phosphate <-> 5,10-Methenyltetrahydrofolate + Nicotinamide adenine dinucleotide phosphate - reduced  (cytosol)
   Genes: (ERR2230053.contigs.RAST.CDS.2117 or ERR2230053.contigs.RAST.CDS.940) and (ERR2230053.contigs.RAST.CDS.2117 or ERR2230053.contigs.RAST.CDS.940)

17. methylenetetrahydrofolate reductase NADPH2, EC 1.5.1.20
   5-Methyltetrahydrofolate + Nicotinamide adenine dinucleotide phosphate <-> 2 proton + 5,10-Methylenetetrahydrofolate + Nicotinamide adenine dinucleotide phosphate - reduced  (cytosol)
   Genes: ERR2230053.contigs.RAST.CDS.2208

18. GTP 7, 8-8, 9-Dihydrolase, EC 3.5.4.16
   GTP + Water -> Formamidopyrimidine nucleoside triphosphate  (cytosol)
   Genes: ERR2230053.contigs.RAST.CDS.1370 or ERR2230053.contigs.RAST.CDS.3050

19. Formamidopyrimidine Nucleoside Triphosphate 7, 8-8, 9-Dihydrolase, EC 3.5.4.16
   Formamidopyrimidine nucleoside triphosphate + Water -> 2,5-Diaminopyrimidine nucleoside triphosphate + Formate + proton  (cytosol)
   Genes: ERR2230053.contigs.RAST.CDS.1370 or ERR2230053.contigs.RAST.CDS.3050

20. GTP 7, 8-8, 9-Dihydrolase, EC 3.5.4.16
   2,5-Diaminopyrimidine nucleoside triphosphate -> 2,5-Diamino-6-(5-triphosphoryl-3,4-trihydroxy-2-oxopentyl)- amino-4-oxopyrimidine  (cytosol)
   Genes: ERR2230053.contigs.RAST.CDS.1370 or ERR2230053.contigs.RAST.CDS.3050

21. 2-Amino-4-Hydroxy-6- (Erythro-1, 2, 3-Trihydroxypropyl) Dihydropteridine Triphosphate 7, 8-8, 9-Dihydrolase, EC 3.5.4.16
   7,8-dihydroneopterin 3-triphosphate(4-) + Water -> 2,5-Diamino-6-(5-triphosphoryl-3,4-trihydroxy-2-oxopentyl)- amino-4-oxopyrimidine  (cytosol)
   Genes: ERR2230053.contigs.RAST.CDS.3050 or ERR2230053.contigs.RAST.CDS.1370

Genes: ERR2230053.contigs.RAST.CDS.3400, ERR2230053.contigs.RAST.CDS.1257, ERR2230053.contigs.RAST.CDS.3442, ERR2230053.contigs.RAST.CDS.1757, ERR2230053.contigs.RAST.CDS.1769, ERR2230053.contigs.RAST.CDS.3063, ERR2230053.contigs.RAST.CDS.121, ERR2230053.contigs.RAST.CDS.843, ERR2230053.contigs.RAST.CDS.2633, ERR2230053.contigs.RAST.CDS.146, ERR2230053.contigs.RAST.CDS.3048, ERR2230053.contigs.RAST.CDS.3049, ERR2230053.contigs.RAST.CDS.147, ERR2230053.contigs.RAST.CDS.1638, ERR2230053.contigs.RAST.CDS.3159, ERR2230053.contigs.RAST.CDS.3289, ERR2230053.contigs.RAST.CDS.750, ERR2230053.contigs.RAST.CDS.2208, ERR2230053.contigs.RAST.CDS.940, ERR2230053.contigs.RAST.CDS.2117, ERR2230053.contigs.RAST.CDS.1370, ERR2230053.contigs.RAST.CDS.3050